One subsystem of EMBL GEMs Desulfobacca acetoxidans DSM 11109, a genome-scale metabolic model of Desulfobacca acetoxidans DSM 11109: 79 reactions and 27 genes.
The model file names no subsystems; reactions are grouped by the subsystem or pathway that their identifiers have in BiGG, VMH, KEGG or MetaCyc, so a group may be only a fragment of its pathway.

reaction | equation | compartment | EC | gene rule | PMID
1,2 diacylglycerol transport via flipping (periplasm to cytoplasm, n-C16:1) | 1,2-Diacyl-sn-glycerol (dihexadec-9-enoyl, n-C16:1) [periplasm] -> 1,2-Diacyl-sn-glycerol (dihexadec-9-enoyl, n-C16:1) [cytosol] | several | - | - | -
1,2 diacylglycerol transport via flipping (periplasm to cytoplasm, n-C18:1) | 1,2-Diacyl-sn-glycerol (dioctadec-11-enoyl, n-C18:1) [periplasm] -> 1,2-Diacyl-sn-glycerol (dioctadec-11-enoyl, n-C18:1) [cytosol] | several | - | - | -
2-Acyl-sn-glycero-3-phosphoethanolamine (n-C12:0) transporter via facilitated diffusion (periplasm) | 2-Acyl-sn-glycero-3-phosphoethanolamine (n-C12:0) [periplasm] -> 2-Acyl-sn-glycero-3-phosphoethanolamine (n-C12:0) [cytosol] | several | - | - | -
2-Acyl-sn-glycero-3-phosphoethanolamine (n-C14:0) transporter via facilitated diffusion (periplasm) | 2-Acyl-sn-glycero-3-phosphoethanolamine (n-C14:0) [periplasm] -> 2-Acyl-sn-glycero-3-phosphoethanolamine (n-C14:0) [cytosol] | several | - | - | -
2-Acyl-sn-glycero-3-phosphoethanolamine (n-C14:1) transporter via facilitated diffusion (periplasm) | 2-Acyl-sn-glycero-3-phosphoethanolamine (n-C14:1) [periplasm] -> 2-Acyl-sn-glycero-3-phosphoethanolamine (n-C14:1) [cytosol] | several | - | - | -
2-Acyl-sn-glycero-3-phosphoethanolamine (n-C16:1) transporter via facilitated diffusion (periplasm) | 2-Acyl-sn-glycero-3-phosphoethanolamine (n-C16:1) [periplasm] -> 2-Acyl-sn-glycero-3-phosphoethanolamine (n-C16:1) [cytosol] | several | - | - | -
2-Acyl-sn-glycero-3-phosphoethanolamine (n-C18:1) transporter via facilitated diffusion (periplasm) | 2-Acyl-sn-glycero-3-phosphoethanolamine (n-C18:1) [periplasm] -> 2-Acyl-sn-glycero-3-phosphoethanolamine (n-C18:1) [cytosol] | several | - | - | -
2-Acyl-sn-glycero-3-phosphoglycerol (n-C12:0) transporter via facilitated diffusion (periplasm) | 2-Acyl-sn-glycero-3-phosphoglycerol (n-C12:0) [periplasm] -> 2-Acyl-sn-glycero-3-phosphoglycerol (n-C12:0) [cytosol] | several | - | - | -
2-Acyl-sn-glycero-3-phosphoglycerol (n-C14:0) transporter via facilitated diffusion (periplasm) | 2-Acyl-sn-glycero-3-phosphoglycerol (n-C14:0) [periplasm] -> 2-Acyl-sn-glycero-3-phosphoglycerol (n-C14:0) [cytosol] | several | - | - | -
2-Acyl-sn-glycero-3-phosphoglycerol (n-C14:1) transporter via facilitated diffusion (periplasm) | 2-Acyl-sn-glycero-3-phosphoglycerol (n-C14:1) [periplasm] -> 2-Acyl-sn-glycero-3-phosphoglycerol (n-C14:1) [cytosol] | several | - | - | -
2-Acyl-sn-glycero-3-phosphoglycerol (n-C16:0) transporter via facilitated diffusion (periplasm) | 2-Acyl-sn-glycero-3-phosphoglycerol (n-C16:0) [periplasm] -> 2-Acyl-sn-glycero-3-phosphoglycerol (n-C16:0) [cytosol] | several | - | - | -
2-Acyl-sn-glycero-3-phosphoglycerol (n-C16:1) transporter via facilitated diffusion (periplasm) | 2-Acyl-sn-glycero-3-phosphoglycerol (n-C16:1) [periplasm] -> 2-Acyl-sn-glycero-3-phosphoglycerol (n-C16:1) [cytosol] | several | - | - | -
2-Acyl-sn-glycero-3-phosphoglycerol (n-C18:0) transporter via facilitated diffusion (periplasm) | 2-Acyl-sn-glycero-3-phosphoglycerol (n-C18:0) [periplasm] -> 2-Acyl-sn-glycero-3-phosphoglycerol (n-C18:0) [cytosol] | several | - | - | -
2-Acyl-sn-glycero-3-phosphoglycerol (n-C18:1) transporter via facilitated diffusion (periplasm) | 2-Acyl-sn-glycero-3-phosphoglycerol (n-C18:1) [periplasm] -> 2-Acyl-sn-glycero-3-phosphoglycerol (n-C18:1) [cytosol] | several | - | - | -
2-oxobutanoate transport out via proton symport (periplasm) | 2-Oxobutanoate [cytosol] + H+ [cytosol] -> H+ [periplasm] + 2-Oxobutanoate [periplasm] | several | - | - | -
H+/Isovalerate symport (periplasm) | H+ [periplasm] + 3-Methylbutanoic acid [periplasm] -> H+ [cytosol] + 3-Methylbutanoic acid [cytosol] | several | - | - | -
4-hydroxybenzoaldehyde transport in via proton symport  (periplasm) | H+ [periplasm] + 4-Hydroxybenzaldehyde [periplasm] -> H+ [cytosol] + 4-Hydroxybenzaldehyde [cytosol] | several | - | - | -
Acetate reversible transport via proton symport (periplasm) | Acetate [periplasm] + H+ [periplasm] <-> Acetate [cytosol] + H+ [cytosol] | several | - | - | -
Benzaldehyde transport in via proton symport (periplasm) | H+ [periplasm] + Benzaldehyde [periplasm] -> H+ [cytosol] + Benzaldehyde [cytosol] | several | - | - | -
Calcium transport via ABC system (periplasm) | ATP [cytosol] + H2O [cytosol] + Calcium [periplasm] -> ADP [cytosol] + Calcium [cytosol] + H+ [cytosol] + Phosphate [cytosol] | several | 3.6.3.8 | WP_013706156.1 or WP_013707011.1 | -
Chitobiose transport via PEP:Pyr PTS (periplasm) | Phosphoenolpyruvate [cytosol] + N,N'-diacetylchitobiose [periplasm] -> Diacetylchitobiose-6-phosphate [cytosol] + Pyruvate [cytosol] | several | - | WP_013705744.1 | -
CO2 transporter via diffusion (periplasm) | CO2 [periplasm] <-> CO2 [cytosol] | several | - | none (spontaneous) | -
Ethanol reversible transport via diffusion (periplasm) | Ethanol [periplasm] <-> Ethanol [cytosol] | several | - | none (spontaneous) | -
Iron (II) transport via ABC system (GTP) (periplasm) | GTP [cytosol] + H2O [cytosol] + Fe2+ [periplasm] -> Fe2+ [cytosol] + GDP [cytosol] + H+ [cytosol] + Phosphate [cytosol] | several | - | WP_013706944.1 | -
Iron (III) transport via ABC system (GTP) (periplasm) | GTP [cytosol] + H2O [cytosol] + Fe3+ [periplasm] -> Fe3+ [cytosol] + GDP [cytosol] + H+ [cytosol] + Phosphate [cytosol] | several | - | WP_013706944.1 | -
Enterochelin transport (secretion) | Enterochelin [cytosol] + H+ [periplasm] -> H+ [cytosol] + Enterochelin [periplasm] | several | - | - | -
Fumarate transport via proton symport (2 H) (periplasm) | Fumarate [periplasm] + 2 H+ [periplasm] -> Fumarate [cytosol] + 2 H+ [cytosol] | several | - | WP_083800312.1 | -
D-galacturonate transport via proton symport, reversible (periplasm) | D-Galacturonate [periplasm] + H+ [periplasm] <-> D-Galacturonate [cytosol] + H+ [cytosol] | several | - | WP_013705282.1 | -
D-glucuronate transport via proton symport, reversible (periplasm) | D-Glucuronate [periplasm] + H+ [periplasm] <-> D-Glucuronate [cytosol] + H+ [cytosol] | several | - | WP_013705282.1 | -
L-glutamate transport via proton symport, reversible (periplasm) | L-Glutamate [periplasm] + H+ [periplasm] <-> L-Glutamate [cytosol] + H+ [cytosol] | several | - | WP_083800312.1 | -
Glycerol transport via channel (periplasm) | Glycerol [cytosol] <-> Glycerol [periplasm] | several | - | none (spontaneous) | -
H2O transport via diffusion (periplasm) | H2O [periplasm] <-> H2O [cytosol] | several | - | none (spontaneous) | -
Hydrogen transport diffusion (periplasm) | H2 [periplasm] <-> H2 [cytosol] | several | - | none (spontaneous) | -
L-isoleucine transport via ABC system (periplasm) | ATP [cytosol] + H2O [cytosol] + L-Isoleucine [periplasm] -> ADP [cytosol] + H+ [cytosol] + L-Isoleucine [cytosol] + Phosphate [cytosol] | several | - | (WP_013706789.1 and WP_013706791.1 and WP_013706792.1 and WP_013706963.1 and WP_041283835.1) or (WP_013706957.1 and WP_013706958.1 and WP_013706959.1 and WP_013706960.1 and WP_013706961.1) | -
KDO(2)-lipid IV A transport via ABC system (periplasm) | ATP [cytosol] + H2O [cytosol] + KDO(2)-lipid IV(A) [cytosol] -> ADP [cytosol] + H+ [cytosol] + Phosphate [cytosol] + KDO(2)-lipid IV(A) [periplasm] | several | - | WP_013705935.1 | -
L-leucine transport via ABC system (periplasm) | ATP [cytosol] + H2O [cytosol] + L-Leucine [periplasm] -> ADP [cytosol] + H+ [cytosol] + L-Leucine [cytosol] + Phosphate [cytosol] | several | - | (WP_013706789.1 and WP_013706791.1 and WP_013706792.1 and WP_013706963.1 and WP_041283835.1) or (WP_013706957.1 and WP_013706958.1 and WP_013706959.1 and WP_013706960.1 and WP_013706961.1) | -
Malate transport via proton symport (2 H) (periplasm) | 2 H+ [periplasm] + L-Malate [periplasm] -> 2 H+ [cytosol] + L-Malate [cytosol] | several | - | WP_083800312.1 | -
Methanol reversible transport via diffusion (periplasm) | Methanol [periplasm] <-> Methanol [cytosol] | several | - | none (spontaneous) | -
Ammonium transport out via K+ antiport (periplasm) | Potassium [cytosol] + Ammonium [periplasm] -> Ammonium [cytosol] + Potassium [periplasm] | several | - | WP_013705020.1 | -
Orotate transport via proton symport (2 H) (periplasm) | 2 H+ [periplasm] + Orotate [periplasm] -> 2 H+ [cytosol] + Orotate [cytosol] | several | - | WP_083800312.1 | -
Oxalate:Formate antiporter (periplasm) | Formate [cytosol] + Oxalate [periplasm] <-> Oxalate [cytosol] + Formate [periplasm] | several | - | WP_013707517.1 | -
Phosphatidate transport via ABC system (n-C12:0, periplasm) | ATP [cytosol] + H2O [cytosol] + 1,2-didodecanoyl-sn-glycerol 3-phosphate [cytosol] -> ADP [cytosol] + H+ [cytosol] + Phosphate [cytosol] + 1,2-didodecanoyl-sn-glycerol 3-phosphate [periplasm] | several | - | WP_013705935.1 | -
Phosphatidate transport via ABC system (n-C14:0, periplasm) | ATP [cytosol] + H2O [cytosol] + 1,2-ditetradecanoyl-sn-glycerol 3-phosphate [cytosol] -> ADP [cytosol] + H+ [cytosol] + Phosphate [cytosol] + 1,2-ditetradecanoyl-sn-glycerol 3-phosphate [periplasm] | several | - | WP_013705935.1 | -
Phosphatidate transport via ABC system (n-C16:0, periplasm) | ATP [cytosol] + H2O [cytosol] + 1,2-dihexadecanoyl-sn-glycerol 3-phosphate [cytosol] -> ADP [cytosol] + H+ [cytosol] + Phosphate [cytosol] + 1,2-dihexadecanoyl-sn-glycerol 3-phosphate [periplasm] | several | - | WP_013705935.1 | -
Phosphatidate transport via ABC system (n-C16:1, periplasm) | ATP [cytosol] + H2O [cytosol] + 1,2-dihexadec-9-enoyl-sn-glycerol 3-phosphate [cytosol] -> ADP [cytosol] + H+ [cytosol] + Phosphate [cytosol] + 1,2-dihexadec-9-enoyl-sn-glycerol 3-phosphate [periplasm] | several | - | WP_013705935.1 | -
Phosphatidate transport via ABC system (n-C18:0, periplasm) | ATP [cytosol] + H2O [cytosol] + 1,2-dioctadecanoyl-sn-glycerol 3-phosphate [cytosol] -> ADP [cytosol] + H+ [cytosol] + Phosphate [cytosol] + 1,2-dioctadecanoyl-sn-glycerol 3-phosphate [periplasm] | several | - | WP_013705935.1 | -
Phosphatidate transport via ABC system (n-C18:1, periplasm) | ATP [cytosol] + H2O [cytosol] + 1,2-dioctadec-11-enoyl-sn-glycerol 3-phosphate [cytosol] -> ADP [cytosol] + H+ [cytosol] + Phosphate [cytosol] + 1,2-dioctadec-11-enoyl-sn-glycerol 3-phosphate [periplasm] | several | - | WP_013705935.1 | -
Phosphatidylethanolamine transport via ABC system (n-C12:0, periplasm) | ATP [cytosol] + H2O [cytosol] + Phosphatidylethanolamine (didodecanoyl, n-C12:0) [cytosol] -> ADP [cytosol] + H+ [cytosol] + Phosphate [cytosol] + Phosphatidylethanolamine (didodecanoyl, n-C12:0) [periplasm] | several | - | WP_013705935.1 | -
Phosphatidylethanolamine transport via ABC system (n-C14:0, periplasm) | ATP [cytosol] + H2O [cytosol] + Phosphatidylethanolamine (ditetradecanoyl, n-C14:0) [cytosol] -> ADP [cytosol] + H+ [cytosol] + Phosphate [cytosol] + Phosphatidylethanolamine (ditetradecanoyl, n-C14:0) [periplasm] | several | - | WP_013705935.1 | -
Phosphatidylethanolamine transport via ABC system (n-C14:1, periplasm) | ATP [cytosol] + H2O [cytosol] + Phosphatidylethanolamine (ditetradec-7-enoyl, n-C14:1) [cytosol] -> ADP [cytosol] + H+ [cytosol] + Phosphate [cytosol] + Phosphatidylethanolamine (ditetradec-7-enoyl, n-C14:1) [periplasm] | several | - | WP_013705935.1 | -
Phosphatidylethanolamine transport via ABC system (n-C16:0, periplasm) | ATP [cytosol] + H2O [cytosol] + Phosphatidylethanolamine (dihexadecanoyl, n-C16:0) [cytosol] -> ADP [cytosol] + H+ [cytosol] + Phosphate [cytosol] + Phosphatidylethanolamine (dihexadecanoyl, n-C16:0) [periplasm] | several | - | WP_013705935.1 | -
Phosphatidylethanolamine transport via ABC system (n-C16:1, periplasm) | ATP [cytosol] + H2O [cytosol] + Phosphatidylethanolamine (dihexadec-9enoyl, n-C16:1) [cytosol] -> ADP [cytosol] + H+ [cytosol] + Phosphate [cytosol] + Phosphatidylethanolamine (dihexadec-9enoyl, n-C16:1) [periplasm] | several | - | WP_013705935.1 | -
Phosphatidylethanolamine transport via ABC system (n-C18:0, periplasm) | ATP [cytosol] + H2O [cytosol] + Phosphatidylethanolamine (dioctadecanoyl, n-C18:0) [cytosol] -> ADP [cytosol] + H+ [cytosol] + Phosphate [cytosol] + Phosphatidylethanolamine (dioctadecanoyl, n-C18:0) [periplasm] | several | - | WP_013705935.1 | -
Phosphatidylethanolamine transport via ABC system (n-C18:1, periplasm) | ATP [cytosol] + H2O [cytosol] + Phosphatidylethanolamine (dioctadec-11-enoyl, n-C18:1) [cytosol] -> ADP [cytosol] + H+ [cytosol] + Phosphate [cytosol] + Phosphatidylethanolamine (dioctadec-11-enoyl, n-C18:1) [periplasm] | several | - | WP_013705935.1 | -
Phosphatidylglycerol transport via ABC system (n-C12:0, periplasm) | ATP [cytosol] + H2O [cytosol] + Phosphatidylglycerol (didodecanoyl, n-C12:0) [cytosol] -> ADP [cytosol] + H+ [cytosol] + Phosphate [cytosol] + Phosphatidylglycerol (didodecanoyl, n-C12:0) [periplasm] | several | - | WP_013705935.1 | -
Phosphatidylglycerol transport via ABC system (n-C14:0, periplasm) | ATP [cytosol] + H2O [cytosol] + Phosphatidylglycerol (ditetradecanoyl, n-C14:0) [cytosol] -> ADP [cytosol] + H+ [cytosol] + Phosphate [cytosol] + Phosphatidylglycerol (ditetradecanoyl, n-C14:0) [periplasm] | several | - | WP_013705935.1 | -
Phosphatidylglycerol transport via ABC system (n-C14:1, periplasm) | ATP [cytosol] + H2O [cytosol] + Phosphatidylglycerol (ditetradec-7-enoyl, n-C14:1) [cytosol] -> ADP [cytosol] + H+ [cytosol] + Phosphate [cytosol] + Phosphatidylglycerol (ditetradec-7-enoyl, n-C14:1) [periplasm] | several | - | WP_013705935.1 | -
Phosphatidylglycerol transport via ABC system (n-C16:0, periplasm) | ATP [cytosol] + H2O [cytosol] + Phosphatidylglycerol (dihexadecanoyl, n-C16:0) [cytosol] -> ADP [cytosol] + H+ [cytosol] + Phosphate [cytosol] + Phosphatidylglycerol (dihexadecanoyl, n-C16:0) [periplasm] | several | - | WP_013705935.1 | -
Phosphatidylglycerol transport via ABC system (n-C16:1, periplasm) | ATP [cytosol] + H2O [cytosol] + Phosphatidylglycerol (dihexadec-9-enoyl, n-C16:1) [cytosol] -> ADP [cytosol] + H+ [cytosol] + Phosphate [cytosol] + Phosphatidylglycerol (dihexadec-9-enoyl, n-C16:1) [periplasm] | several | - | WP_013705935.1 | -
Phosphatidylglycerol transport via ABC system (n-C18:0, periplasm) | ATP [cytosol] + H2O [cytosol] + Phosphatidylglycerol (dioctadecanoyl, n-C18:0) [cytosol] -> ADP [cytosol] + H+ [cytosol] + Phosphate [cytosol] + Phosphatidylglycerol (dioctadecanoyl, n-C18:0) [periplasm] | several | - | WP_013705935.1 | -
Phosphatidylglycerol transport via ABC system (n-C18:1, periplasm) | ATP [cytosol] + H2O [cytosol] + Phosphatidylglycerol (dioctadec-11-enoyl, n-C18:1) [cytosol] -> ADP [cytosol] + H+ [cytosol] + Phosphate [cytosol] + Phosphatidylglycerol (dioctadec-11-enoyl, n-C18:1) [periplasm] | several | - | WP_013705935.1 | -
Phosphatidylglycerophosphate transport via ABC system (n-C12:0, periplasm) | ATP [cytosol] + H2O [cytosol] + Phosphatidylglycerophosphate (didodecanoyl, n-C12:0) [cytosol] -> ADP [cytosol] + H+ [cytosol] + Phosphate [cytosol] + Phosphatidylglycerophosphate (didodecanoyl, n-C12:0) [periplasm] | several | - | WP_013705935.1 | -
Phosphatidylglycerophosphate transport via ABC system (n-C14:0, periplasm) | ATP [cytosol] + H2O [cytosol] + Phosphatidylglycerophosphate (ditetradecanoyl, n-C14:0) [cytosol] -> ADP [cytosol] + H+ [cytosol] + Phosphate [cytosol] + Phosphatidylglycerophosphate (ditetradecanoyl, n-C14:0) [periplasm] | several | - | WP_013705935.1 | -
Phosphatidylglycerophosphate transport via ABC system (n-C14:1, periplasm) | ATP [cytosol] + H2O [cytosol] + Phosphatidylglycerophosphate (ditetradec-7-enoyl, n-C14:1) [cytosol] -> ADP [cytosol] + H+ [cytosol] + Phosphate [cytosol] + Phosphatidylglycerophosphate (ditetradec-7-enoyl, n-C14:1) [periplasm] | several | - | WP_013705935.1 | -
Phosphatidylglycerophosphate transport via ABC system (n-C16:0, periplasm) | ATP [cytosol] + H2O [cytosol] + Phosphatidylglycerophosphate (dihexadecanoyl, n-C16:0) [cytosol] -> ADP [cytosol] + H+ [cytosol] + Phosphate [cytosol] + Phosphatidylglycerophosphate (dihexadecanoyl, n-C16:0) [periplasm] | several | - | WP_013705935.1 | -
Phosphatidylglycerophosphate transport via ABC system (n-C16:1, periplasm) | ATP [cytosol] + H2O [cytosol] + Phosphatidylglycerophosphate (dihexadec-9-enoyl, n-C16:1) [cytosol] -> ADP [cytosol] + H+ [cytosol] + Phosphate [cytosol] + Phosphatidylglycerophosphate (dihexadec-9-enoyl, n-C16:1) [periplasm] | several | - | WP_013705935.1 | -
Phosphatidylglycerophosphate transport via ABC system (n-C18:0, periplasm) | ATP [cytosol] + H2O [cytosol] + Phosphatidylglycerophosphate (dioctadecanoyl, n-C18:0) [cytosol] -> ADP [cytosol] + H+ [cytosol] + Phosphate [cytosol] + Phosphatidylglycerophosphate (dioctadecanoyl, n-C18:0) [periplasm] | several | - | WP_013705935.1 | -
Phosphatidylglycerophosphate transport via ABC system (n-C18:1, periplasm) | ATP [cytosol] + H2O [cytosol] + Phosphatidylglycerophosphate (dioctadec-11-enoyl, n-C18:1) [cytosol] -> ADP [cytosol] + H+ [cytosol] + Phosphate [cytosol] + Phosphatidylglycerophosphate (dioctadec-11-enoyl, n-C18:1) [periplasm] | several | - | WP_013705935.1 | -
Protoheme transport via ABC system (periplasm) | ATP [cytosol] + H2O [cytosol] + Protoheme [cytosol] -> ADP [cytosol] + H+ [cytosol] + Phosphate [cytosol] + Protoheme [periplasm] | several | 3.6.3.41 | WP_013706810.1 and WP_013707571.1 and WP_013707572.1 | -
Inorganic diphosphatase (one proton translocation) (periplasm) | H2O [cytosol] + Diphosphate [cytosol] -> 2 Phosphate [cytosol] + H+ [periplasm] | several | 3.6.1.1 | WP_013705509.1 | -
Na+/Propionate symporter (periplasm) | Sodium [periplasm] + Propionate (n-C3:0) [periplasm] -> Sodium [cytosol] + Propionate (n-C3:0) [cytosol] | several | - | - | -
Salmochelin S4 transport via ABC system periplasm | ATP [cytosol] + H2O [cytosol] + Salmochelin-S4 [cytosol] -> ADP [cytosol] + H+ [cytosol] + Phosphate [cytosol] + Salmochelin-S4 [periplasm] | several | - | - | -
L-threonine transport via ABC system (periplasm) | ATP [cytosol] + H2O [cytosol] + L-Threonine [periplasm] -> ADP [cytosol] + H+ [cytosol] + Phosphate [cytosol] + L-Threonine [cytosol] | several | - | WP_013706789.1 and WP_013706791.1 and WP_013706792.1 and WP_013706963.1 and WP_041283835.1 | -
UHBZ1t LPAREN pp RPAREN | H+ [periplasm] + 4-Hydroxybenzoate [periplasm] <-> 4-Hydroxybenzoate [cytosol] + H+ [cytosol] | several | - | - | -
L-valine transport via ABC system (periplasm) | ATP [cytosol] + H2O [cytosol] + L-Valine [periplasm] -> ADP [cytosol] + H+ [cytosol] + Phosphate [cytosol] + L-Valine [cytosol] | several | - | (WP_013706789.1 and WP_013706791.1 and WP_013706792.1 and WP_013706963.1 and WP_041283835.1) or (WP_013706957.1 and WP_013706958.1 and WP_013706959.1 and WP_013706960.1 and WP_013706961.1) | -
Indole transport via proton symport, irreversible (periplasm) | H+ [cytosol] + Indole [cytosol] -> H+ [periplasm] + Indole [periplasm] | several | - | WP_013706205.1 or WP_013706493.1 or (WP_013706205.1 and WP_013706492.1) or (WP_013706205.1 and WP_013706492.1 and WP_041283943.1) | -
Indole transport via proton symport, reversible (periplasm) | H+ [periplasm] + Indole [periplasm] <-> H+ [cytosol] + Indole [cytosol] | several | - | - | -
Succinate transport via proton symport (2 H) (periplasm) | 2 H+ [periplasm] + Succinate [periplasm] -> 2 H+ [cytosol] + Succinate [cytosol] | several | - | WP_083800312.1 | -
Succinate transport out via proton antiport (periplasm) | Succinate [cytosol] + H+ [periplasm] -> H+ [cytosol] + Succinate [periplasm] | several | - | - | -

Subsystem: Transport, Inner Membrane